Organism: Candidatus Vallotia cooleyia, genome GCF_020541305.1 (Betaproteobacteria); 3 of 14 orthologous groups of one pathway present.

- GlnS, Glutamyl-tRNA synthetase (COG0008; EC 6.1.1.17): GJV44_RS01130 (WP_226806853.1, 570 aa)
- HemA, Glutamyl-tRNA reductase (COG0373; EC 1.2.1.70): GJV44_RS02330 (WP_226806122.1, 173 aa)
- HemN, Coproporphyrinogen III oxidase, SAM-dependent (COG0635; EC 1.3.98.3): GJV44_RS01550 (WP_226806743.1, 428 aa)
Not found in this genome: HemL (COG0001), HemB (COG0113), HemC (COG0181), HemD (COG1587), HemE (COG0407), HemF (COG0408), FldA (COG0716), HemY (COG1232), HemJ (COG1981), HemH (COG0276), CysG2 (COG1648)

Pathway or system: Heme biosynthesis.
